Oxidative phosphorylation - Levilactobacillus koreensis
KEGG pathway lko00190
Organism: Levilactobacillus koreensis (Prokaryotes > Bacteria > Bacilli > Levilactobacillus)
Projected from a reference pathway through KEGG orthologs, so not all of it need apply to this organism.
Class: Metabolism > Energy metabolism

Genes:
- ABN16_07655: NADH dehydrogenase [K03885; EC 1.6.5.9]
- ABN16_10340: cytochrome D ubiquinol oxidase subunit I [K00425; EC 7.1.1.7]
- ABN16_10345: cytochrome C oxidase assembly protein [K00426; EC 7.1.1.7]
- ABN16_00945: ATP F0F1 synthase subunit alpha [K02111; EC 7.1.2.2, 7.2.2.1]
- ABN16_00935: ATP synthase subunit beta [K02112; EC 7.1.2.2, 7.2.2.1]
- ABN16_00940: ATP synthase F0F1 subunit gamma [K02115]
- ABN16_00950: ATP synthase F0F1 subunit delta [K02113]
- ABN16_00930: ATP synthase subunit epsilon [K02114]
- ABN16_00965: ATP synthase subunit A [K02108]
- ABN16_00955: ATP synthase F0F1 subunit B [K02109]
- ABN16_00960: ATP synthase F0F1 subunit C [K02110]
- ABN16_12490: inorganic pyrophosphatase [K15986; EC 3.6.1.1]
- ABN16_01270: polyphosphate kinase [K00937; EC 2.7.4.1]

Modules complete in this genome:
- F-type ATPase, prokaryotes and chloroplasts (M00157)
